Organism: Selaginella moellendorffii
Source: MapMan bin assignment (PLAZA 5.0)

Genes assigned to this bin (1):
- SMO169G0100

MapMan bin: RNA processing > pre-mRNA splicing > U6-associated LSm accessory ribonucleoprotein complex > component LSm3
Identifier: 16.2.3.3
Parent bin: RNA processing > pre-mRNA splicing > U6-associated LSm accessory ribonucleoprotein complex
